Organism: Flavobacterium cutihirudinis. Proteins placed by automatic annotation (unreviewed entries).

Member: 3-deoxy-8-phosphooctulonate synthase (EC 2.5.1.55). Genes: BD847_0585 (A0A3D9G0F1)
  D-arabinose 5-phosphate + phosphoenolpyruvate + H2O = 3-deoxy-alpha-D-manno-2-octulosonate-8-phosphate + phosphate [RHEA:14053]

Pathway: lipopolysaccharide biosynthesis (bacterial outer membrane biogenesis) in Flavobacterium cutihirudinis.
